A KEGG organism pathway
Organism: Eumetopias jubatus (Steller sea lion) (Eukaryotes > Animals > Mammals > Carnivora)
The steps and any description are KEGG's general ones. This genome's genes are matched to them by orthology.

Interactions and regulation (reference wiring, genes placed by orthology)
STK11 activates PRKAA1/PRKAA2.
PRKAA1/PRKAA2 activates the complex of TSC2 + TSC1.
The complex of TSC2 + TSC1 inhibits RHEB.
RHEB activates the complex of RPTOR + MTOR + MLST8.
The complex of RPTOR + MTOR + MLST8 inhibits EIF4EBP1 by phosphorylation.
EIF4EBP1 inhibits EIF4E/EIF4E1B/EIF4E2.
AMP activates PRKAA1/PRKAA2.
DDIT4 indirectly activates the complex of TSC2 + TSC1.
MTOR activates RPS6KB1/RPS6KB2 by phosphorylation.
RPS6KB1/RPS6KB2 activates EIF4B and RPS6/114221076 [RP-S6e] by phosphorylation.
EGF group (EGF, TGFA, EREG, AREG, FGF1, FGF2, FGF10, FGF8, FGF20, FGF7, FGF16, FGF18, FGF9, FGF17, FGF4, FGF3, FGF6, FGF5, FGF21, FGF23, NGF, BDNF, NTF3, NTF4, INS, IGF1, IGF2, PDGFB, PDGFC, PDGFD, CSF1, KITLG, FLT3LG, VEGFA, VEGFB, PGF, VEGFC, VEGFD, HGF, ANGPT1, ANGPT2, ANGPT4, EFNA5, EFNA2, GDNF, ARTN, PSPN, 114198644 [EFNA], 114198667 [EFNA], 114203888 [NRTN], 114203889 [NRTN]) activates EGFR group (EGFR, ERBB2, ERBB3, ERBB4, FGFR1, FGFR2, FGFR3, FGFR4, NGFR, NTRK1, NTRK2, INSR, IGF1R, PDGFRA, PDGFRB, CSF1R, KIT, FLT3, FLT1, FLT4, KDR, MET, TEK, EPHA2, RET).
EGFR group activates GRB2 and IRS1.
GRB2 activates SOS2/SOS1.
SOS2/SOS1 activates HRAS/KRAS/NRAS.
HRAS/KRAS/NRAS activates RAF1 and PIK3CB group (PIK3CB, PIK3CA, PIK3CD, PIK3R3, PIK3R1, PIK3R2).
RAF1 activates MAP2K1/MAP2K2 by phosphorylation.
MAP2K1/MAP2K2 activates MAPK1/MAPK3 by phosphorylation.
PIK3CB group activates Phosphatidylinositol-3,4,5-trisphosphate.
Phosphatidylinositol-3,4,5-trisphosphate activates PDPK1 and AKT2 group (AKT2, AKT1, AKT3, 114203265 [AKT]).
PDPK1 activates RPS6KB1/RPS6KB2, PRKCA, PKN1/PKN2/PKN3, SGK1 group (SGK1, SGK2, SGK3, 114206626 [SGK1]) and AKT2 group by phosphorylation.
AKT2 group activates NOS3, CREB1 group (CREB1, ATF2, ATF4, CREB3L4, CREB3L2, CREB3L1, CREB3, CREB3L3, CREB5, ATF6B, 114203954 [ATF6B]), IKBKG/CHUK/IKBKB and MDM2 by phosphorylation.
AKT2 group inhibits RAF1, GSK3B, CDKN1A, CDKN1B, FOXO3, BAD, CASP9, the complex of TSC2 + TSC1 and 114225887 [NR4A1] by phosphorylation.
AKT2 group is linked to BRCA1 (relation type not given).
GSK3B inhibits GYS1/GYS2, MYC and CCND1 by phosphorylation.
CDKN1B inhibits the complex of CDK2/CDK4/CDK6 + CCND1 group (CCND1, CCND2, CCND3, CCNE2, CCNE1).
CDKN1A inhibits the complex of CDK2/CDK4/CDK6 + CCND1 group.
BAD inhibits BCL2L1 and BCL2.
FOXO3 induces expression of CDKN1B, RBL2, PCK1/PCK2, G6PC3/G6PC1/G6PC2, FASLG and BCL2L11.
114225887 [NR4A1] inhibits RXRA and BCL2.
IKBKG/CHUK/IKBKB indirectly activates NFKB1/RELA.
NFKB1/RELA induces expression of BCL2L1 and MYB.
CREB1 group induces expression of BCL2 and MCL1.
MDM2 inhibits TP53.
IRS1 activates PIK3CB group.
TLR2/TLR4 activates RAC1/114203962 [RAC1]/114210095 [RAC1].
RAC1/114203962 [RAC1]/114210095 [RAC1] activates PIK3CB group.
PPP2CB group (PPP2CB, PPP2CA, PPP2R1A, PPP2R1B, PPP2R2C, PPP2R2A, PPP2R2B, PPP2R2D, PPP2R3A, PPP2R3C, PPP2R3B, PPP2R5D, PPP2R5C, PPP2R5E, PPP2R5B, PPP2R5A) inhibits AKT2 group by dephosphorylation.
PRL group (PRL, OSM, IL2, IL3, IL6, IL4, IL7, IFNB1, EPO, CSF3, 114196721 [GH], 114203995 [IFNA], 114204306 [IFNA], 114212415 [IFNA], 114212437 [IFNA], 114212451 [IFNA]) activates the complex of GHR group (GHR, PRLR, OSMR, IL2RA, IL2RB, IL2RG, IL3RA, IL6R, IL4R, IL7R, IFNAR1, IFNAR2, EPOR, CSF3R, 114203175 [IL2RG]) + JAK1/JAK2/JAK3.
The complex of CD19/114203595 [CD19] + PIK3AP1 activates PIK3CB group.
SYK activates CD19/114203595 [CD19] by phosphorylation.
JAK1/JAK2/JAK3 activates PIK3CB group.
THEM4 inhibits AKT2 group.
VWF group (VWF, THBS1, COMP, THBS3, THBS2, THBS4, LAMC1, LAMB1, LAMA1, LAMA2, FN1, COL1A1, COL1A2, COL2A1, COL4A1, COL4A2, COL4A5, COL4A6, COL4A3, COL4A4, COL6A2, COL6A1, COL6A6, COL6A5, COL6A3, COL9A3, COL9A1, COL9A2, LAMA5, LAMA3, LAMA4, LAMB2, LAMB3, LAMB4, LAMC2, LAMC3, CHAD, RELN, SPP1, VTN, TNC, TNXB, TNN, TNR, IBSP, 114225299 [COL2A], 114205549 [COL6A]) activates the complex of ITGA2B group (ITGA2B, ITGA1, ITGA2, ITGA3, ITGA4, ITGA5, ITGA6, ITGAV, ITGA7, ITGA8, ITGA9, ITGA10, ITGA11, 114203024 [ITGA2]) + ITGB1 group (ITGB1, ITGB3, ITGB4, ITGB5, ITGB6, ITGB7, ITGB8, 114202732 [ITGB8]) + PTK2.
PTK2 activates PIK3CB group.
MAGI1/MAGI2 activates PTEN/114210281 [PTEN].
PTEN/114210281 [PTEN] inhibits Phosphatidylinositol-3,4,5-trisphosphate by dephosphorylation.
The complex of HSP90AB1/HSP90AA1/HSP90B1 + CDC37 activates AKT2 group.
CRTC2 activates AKT2 group by phosphorylation.
PHLPP2/PHLPP1 inhibits AKT2 group by dephosphorylation.
TCL1A/TCL1B/MTCP1 activates AKT2 group.
YWHAQ group (YWHAQ, YWHAZ, YWHAB, YWHAE, YWHAG, YWHAH) inhibits FOXO3 and BAD.
The complex of GNB1 group (GNB1, GNB2, GNB3, GNB4, GNB5, GNG2, GNG3, GNG4, GNG5, GNG7, GNG8, GNG10, GNG11, GNG14, GNG12, GNG13, GNGT1, GNGT2) + F2R group (F2R, CHRM1, CHRM2, LPAR1, LPAR2, LPAR3, LPAR4, LPAR5, LPAR6) activates PIK3CG/PIK3R5/PIK3R6.
PIK3CG/PIK3R5/PIK3R6 activates Phosphatidylinositol-3,4,5-trisphosphate.

Genes
JAK3 (114196399): tyrosine-protein kinase JAK3 isoform X1 [K11218; EC 2.7.10.2]
COMP (114196420): cartilage oligomeric matrix protein [K04659]
LPAR2 (114196446): lysophosphatidic acid receptor 2 [K04291]
COL4A1 (114196618): collagen alpha-1(IV) chain isoform X1 [K06237]
COL4A2 (114196641): collagen alpha-2(IV) chain [K06237]
PRKCA (114196710): protein kinase C alpha type [K02677; EC 2.7.11.13]
ITGB3 (114196720): integrin beta-3 [K06493]
114196721: growth hormone [K05438]
PPP2CB (114196799): serine/threonine-protein phosphatase 2A catalytic subunit beta isoform [K04382; EC 3.1.3.16]
FGFR3 (114196996): fibroblast growth factor receptor 3 isoform X1 [K05094; EC 2.7.10.1]
GNG8 (114197031): guanine nucleotide-binding protein G(I)/G(S)/G(O) subunit gamma-8 [K04544]
MCL1 (114197263): induced myeloid leukemia cell differentiation protein Mcl-1 [K02539]
ITGA10 (114197320): integrin alpha-10 isoform X1 [K06586]
THEM4 (114197336): LOW QUALITY PROTEIN: acyl-coenzyme A thioesterase THEM4 [K16339; EC 3.1.2.2]
RAC1 (114197462): ras-related C3 botulinum toxin substrate 1 [K04392]
PKN1 (114197634): serine/threonine-protein kinase N1 isoform X1 [K06071; EC 2.7.11.13]
EPOR (114197659): erythropoietin receptor isoform X1 [K05079]
GNG14 (114197706): putative guanine nucleotide-binding protein G(I)/G(S)/G(O) subunit gamma-14 [K04347]
CDC37 (114197747): hsp90 co-chaperone Cdc37 [K09554]
PCK1 (114197938): phosphoenolpyruvate carboxykinase, cytosolic [GTP] isoform X1 [K01596; EC 4.1.1.32]
RHEB (114197985): GTP-binding protein Rheb [K07208]
NOS3 (114198019): nitric oxide synthase, endothelial isoform X1 [K13242; EC 1.14.13.39]
COL4A5 (114198341): collagen alpha-5(IV) chain isoform X1 [K06237]
COL4A6 (114198363): collagen alpha-6(IV) chain-like [K06237]
CSF3 (114198389): granulocyte colony-stimulating factor [K05423]
PPP2R2C (114198407): protein phosphatase 2, regulatory subunit B, gamma [K04354]
ERBB2 (114198487): receptor tyrosine-protein kinase erbB-2 [K05083; EC 2.7.10.1]
THBS3 (114198631): thrombospondin-3 [K04659]
114198644: ephrin-A [K05462]
CRTC2 (114198645): CREB-regulated transcription coactivator 2 isoform X1 [K16333]
NTRK1 (114198649): high affinity nerve growth factor receptor isoform X1 [K03176; EC 2.7.10.1]
114198667: ephrin-A [K05462]
IL6R (114198669): interleukin-6 receptor subunit alpha isoform X1 [K05055]
CREB3L4 (114198708): cyclic AMP-responsive element-binding protein 3-like protein 4 isoform X1 [K09048]
TSC1 (114198841): hamartin isoform X1 [K07206]
LAMC3 (114198881): laminin subunit gamma-3 [K06247]
LAMA5 (114199288): laminin subunit alpha-5 [K06240]
COL9A3 (114199310): collagen alpha-3(IX) chain [K08131]
NFKB1 (114199341): nuclear factor NF-kappa-B p105 subunit isoform X1 [K02580]
ITGB5 (114199406): integrin beta-5 isoform X1 [K06588]
NTF4 (114199481): neurotrophin-4 [K12457]
FGF21 (114199485): fibroblast growth factor 21 [K22429]
GYS1 (114199538): glycogen [starch] synthase, muscle [K00693; EC 2.4.1.11]
RBL2 (114199582): retinoblastoma-like protein 2 isoform X1 [K16332]
FLT3LG (114199649): fms-related tyrosine kinase 3 ligand isoform X1 [K05454]
G6PC3 (114200576): glucose-6-phosphatase 3 isoform X1 [K01084; EC 3.1.3.9]
ITGA2B (114200595): integrin alpha-IIb isoform X1 [K06476]
FGF1 (114200671): fibroblast growth factor 1 isoform X1 [K18496]
INSR (114200877): insulin receptor isoform X1 [K04527; EC 2.7.10.1]
RXRA (114201006): retinoic acid receptor RXR-alpha isoform X1 [K08524]
ITGA3 (114201138): integrin alpha-3 [K06482]
GNGT2 (114201152): guanine nucleotide-binding protein G(I)/G(S)/G(O) subunit gamma-T2 isoform X1 [K04549]
COL1A1 (114201157): LOW QUALITY PROTEIN: collagen alpha-1(I) chain [K06236]
CHAD (114201159): chondroadherin [K06248]
NGFR (114201173): tumor necrosis factor receptor superfamily member 16 [K02583]
FLT4 (114201213): vascular endothelial growth factor receptor 3 [K05097; EC 2.7.10.1]
BRCA1 (114201332): breast cancer type 1 susceptibility protein isoform X1 [K10605; EC 2.3.2.27]
G6PC1 (114201342): glucose-6-phosphatase isoform X1 [K01084; EC 3.1.3.9]
HRAS (114201560): GTPase HRas isoform X1 [K02833]
LAMB1 (114201698): laminin subunit beta-1 [K05636]
LAMB4 (114201704): laminin subunit beta-4 [K06245]
COL6A2 (114201841): collagen alpha-2(VI) chain isoform X1 [K06238]
COL6A1 (114201844): collagen alpha-1(VI) chain [K06238]
MTCP1 (114201925): protein p13 MTCP-1 [K16837]
EIF4EBP1 (114202233): eukaryotic translation initiation factor 4E-binding protein 1 [K07205]
MAPK1 (114202353): mitogen-activated protein kinase 1 [K04371; EC 2.7.11.24]
PPP2R1A (114202397): serine/threonine-protein phosphatase 2A 65 kDa regulatory subunit A alpha isoform isoform X1 [K03456]
EIF4E (114202586): eukaryotic translation initiation factor 4E [K03259]
114202732: integrin beta-8 [K06591]
ITGB8 (114202735): integrin beta-8 [K06591]
ITGA2 (114203023): integrin alpha-2-like [K06481]
114203024: integrin alpha-2-like [K06481]
IL2RG (114203171): cytokine receptor common subunit gamma isoform X1 [K05070]
114203175: cytokine receptor common subunit gamma isoform X1 [K05070]
114203265: RAC-beta serine/threonine-protein kinase [K04456; EC 2.7.11.1]
AKT2 (114203268): RAC-beta serine/threonine-protein kinase [K04456; EC 2.7.11.1]
CD19 (114203593): B-lymphocyte antigen CD19-like isoform X1 [K06465]
114203595: B-lymphocyte antigen CD19-like isoform X1 [K06465]
IKBKG (114203804): NF-kappa-B essential modulator [K07210]
114203888: neurturin [K25414]
114203889: neurturin [K25414]
114203954: cyclic AMP-dependent transcription factor ATF-6 beta [K09049]
ATF6B (114203955): cyclic AMP-dependent transcription factor ATF-6 beta [K09049]
114203962: ras-related C3 botulinum toxin substrate 1 [K04392]
114203995: interferon alpha [K05414]
PHLPP2 (114204026): PH domain leucine-rich repeat-containing protein phosphatase 2 [K16340; EC 3.1.3.16]
114204306: interferon alpha [K05414]
PPP2R5D (114204406): serine/threonine-protein phosphatase 2A 56 kDa regulatory subunit delta isoform [K11584]
HSP90AB1 (114204432): heat shock protein HSP 90-beta [K04079]
CCND3 (114204469): G1/S-specific cyclin-D3 isoform X1 [K10152]
COL9A1 (114204569): collagen alpha-1(IX) chain [K08131]
VEGFA (114204633): vascular endothelial growth factor A [K05448]
GDNF (114204709): glial cell line-derived neurotrophic factor isoform X1 [K05452]
FGF10 (114204716): fibroblast growth factor 10 [K04358]
IL7R (114204719): interleukin-7 receptor subunit alpha [K05072]
ITGA1 (114204778): integrin alpha-1 isoform X1 [K06480]
GHR (114204796): growth hormone receptor [K05080]
PRKAA1 (114204800): 5'-AMP-activated protein kinase catalytic subunit alpha-1 isoform X1 [K07198; EC 2.7.11.31]
PRLR (114204831): prolactin receptor isoform X1 [K05081]
OSMR (114204861): oncostatin-M-specific receptor subunit beta [K05057]
TCL1B (114204946): T-cell leukemia/lymphoma protein 1B [K16836]
TCL1A (114205010): T-cell leukemia/lymphoma protein 1A [K10167]
LAMA3 (114205025): laminin subunit alpha-3 isoform X1 [K06240]
PGF (114205060): placenta growth factor [K16859]
PIK3AP1 (114205178): phosphoinositide 3-kinase adapter protein 1 isoform X1 [K12230]
CHUK (114205217): inhibitor of nuclear factor kappa-B kinase subunit alpha isoform X1 [K04467; EC 2.7.11.10]
RET (114205290): proto-oncogene tyrosine-protein kinase receptor Ret [K05126; EC 2.7.10.1]
FGF8 (114205469): LOW QUALITY PROTEIN: fibroblast growth factor 8 [K04358]
PPP2R3A (114205545): serine/threonine-protein phosphatase 2A regulatory subunit B'' subunit alpha isoform X1 [K11583]
114205549: collagen alpha-4(VI) chain-like [K06238]
COL6A6 (114205584): collagen alpha-6(VI) chain [K06238]
PIK3CB (114205617): phosphatidylinositol 4,5-bisphosphate 3-kinase catalytic subunit beta isoform isoform X1 [K00922; EC 2.7.1.153]
COL6A5 (114205695): collagen alpha-5(VI) chain [K06238]
YWHAQ (114205939): 14-3-3 protein theta [K16197]
PPP2R5C (114206044): serine/threonine-protein phosphatase 2A 56 kDa regulatory subunit gamma isoform isoform X1 [K11584]
FGF20 (114206065): fibroblast growth factor 20 [K04358]
HSP90AA1 (114206147): heat shock protein HSP 90-alpha [K04079]
VEGFC (114206170): vascular endothelial growth factor C [K05449]
ANGPT2 (114206175): angiopoietin-2 isoform X1 [K05466]
MAP2K1 (114206298): dual specificity mitogen-activated protein kinase kinase 1 [K04368; EC 2.7.12.2]
FGF7 (114206423): fibroblast growth factor 7 isoform X1 [K04358]
ITGA11 (114206512): integrin alpha-11 [K06587]
GNB5 (114206513): guanine nucleotide-binding protein subunit beta-5 [K04539]
AKT1 (114206518): RAC-alpha serine/threonine-protein kinase isoform X1 [K04456; EC 2.7.11.1]
114206626: serine/threonine-protein kinase Sgk1-like [K13302; EC 2.7.11.1]
AREG (114206632): amphiregulin [K09782]
EREG (114206716): proepiregulin [K09784]
KDR (114206757): vascular endothelial growth factor receptor 2 [K05098; EC 2.7.10.1]
PDGFRA (114206758): platelet-derived growth factor receptor alpha [K04363; EC 2.7.10.1]
KIT (114206819): mast/stem cell growth factor receptor Kit isoform X1 [K05091; EC 2.7.10.1]
PIK3CA (114206954): phosphatidylinositol 4,5-bisphosphate 3-kinase catalytic subunit alpha isoform [K00922; EC 2.7.1.153]
GNB4 (114206994): guanine nucleotide-binding protein subunit beta-4 [K04538]
LPAR4 (114207391): lysophosphatidic acid receptor 4 [K04275]
FGF16 (114207437): fibroblast growth factor 16 [K04358]
RAF1 (114207692): RAF proto-oncogene serine/threonine-protein kinase isoform X1 [K04366; EC 2.7.11.1]
NGF (114207847): beta-nerve growth factor [K02582]
CSF1 (114207930): macrophage colony-stimulating factor 1 [K05453]
NRAS (114207931): GTPase NRas [K07828]
FGF2 (114208195): LOW QUALITY PROTEIN: fibroblast growth factor 2 [K18497]
IL2 (114208234): interleukin-2 [K05429]
LPAR3 (114208330): lysophosphatidic acid receptor 3 [K04294]
JAK1 (114208347): tyrosine-protein kinase JAK1 [K11217; EC 2.7.10.2]
GNG5 (114208401): guanine nucleotide-binding protein G(I)/G(S)/G(O) subunit gamma-5 [K04542]
PKN2 (114208440): serine/threonine-protein kinase N2 [K23691; EC 2.7.11.13]
GNG12 (114208489): guanine nucleotide-binding protein G(I)/G(S)/G(O) subunit gamma-12 [K04347]
EIF4E1B (114208602): eukaryotic translation initiation factor 4E type 1B [K03259]
FGFR4 (114208656): fibroblast growth factor receptor 4 [K05095; EC 2.7.10.1]
FGF18 (114208721): fibroblast growth factor 18 [K04358]
EFNA5 (114208751): ephrin-A5 [K05462]
BCL2 (114208840): apoptosis regulator Bcl-2 isoform X1 [K02161]
PHLPP1 (114208893): PH domain leucine-rich repeat-containing protein phosphatase 1 [K16340; EC 3.1.3.16]
THBS2 (114209289): thrombospondin-2 [K04659]
IL3 (114209410): interleukin 3 [K04736]
PPP2CA (114209514): serine/threonine-protein phosphatase 2A catalytic subunit alpha isoform [K04382; EC 3.1.3.16]
IL4 (114209547): interleukin-4 [K05430]
LAMA4 (114209944): laminin subunit alpha-4 [K06241]
FOXO3 (114210013): forkhead box protein O3 [K09408]
TLR2 (114210089): toll-like receptor 2 [K10159]
114210095: LOW QUALITY PROTEIN: ras-related C3 botulinum toxin substrate 1-like [K04392]
PDGFC (114210145): platelet-derived growth factor C isoform X1 [K05450]
LPAR6 (114210245): lysophosphatidic acid receptor 6 [K04273]
PTEN (114210280): phosphatidylinositol 3,4,5-trisphosphate 3-phosphatase and dual-specificity protein phosphatase PTEN [K01110; EC 3.1.3.16, 3.1.3.48, 3.1.3.67]
114210281: phosphatidylinositol 3,4,5-trisphosphate 3-phosphatase and dual-specificity protein phosphatase PTEN-like [K01110; EC 3.1.3.16, 3.1.3.48, 3.1.3.67]
GNG4 (114210371): guanine nucleotide-binding protein G(I)/G(S)/G(O) subunit gamma-4 [K04541]
MET (114210625): hepatocyte growth factor receptor [K05099; EC 2.7.10.1]
EIF4E2 (114210795): eukaryotic translation initiation factor 4E type 2 isoform X1 [K03259]
COL4A3 (114210819): collagen alpha-3(IV) chain [K06237]
IRS1 (114210848): insulin receptor substrate 1 [K16172]
COL4A4 (114210852): collagen alpha-4(IV) chain [K06237]
COL6A3 (114210864): collagen alpha-3(VI) chain [K06238]
KITLG (114211007): kit ligand [K05461]
PTK2 (114211152): focal adhesion kinase 1 isoform X1 [K05725; EC 2.7.10.2]
MYC (114211166): myc proto-oncogene protein isoform X1 [K04377]
PDGFD (114211231): platelet-derived growth factor D isoform X1 [K05450]
PPP2R1B (114211331): serine/threonine-protein phosphatase 2A 65 kDa regulatory subunit A beta isoform isoform X1 [K03456]
CREB3L2 (114211711): cyclic AMP-responsive element-binding protein 3-like protein 2 isoform X1 [K09048]
CHRM2 (114211755): muscarinic acetylcholine receptor M2 [K04130]
FGF9 (114211863): fibroblast growth factor 9 [K04358]
SOS2 (114211897): son of sevenless homolog 2 [K03099]
CSF1R (114211906): macrophage colony-stimulating factor 1 receptor [K05090; EC 2.7.10.1]
PDGFRB (114211916): platelet-derived growth factor receptor beta isoform X1 [K05089; EC 2.7.10.1]
FLT1 (114211921): vascular endothelial growth factor receptor 1 [K05096; EC 2.7.10.1]
PRKAA2 (114212116): 5'-AMP-activated protein kinase catalytic subunit alpha-2 [K07198; EC 2.7.11.31]
ITGA9 (114212231): integrin alpha-9 isoform X1 [K06585]
RPS6 (114212384): 40S ribosomal protein S6 [K02991]
IFNB1 (114212404): interferon beta [K05415]
114212415: interferon alpha [K05414]
114212437: interferon alpha [K05414]
114212451: interferon alpha [K05414]
PRL (114212615): prolactin isoform X1 [K05439]
TLR4 (114212737): toll-like receptor 4 isoform X1 [K10160]
TNC (114212775): tenascin [K06252]
FLT3 (114212788): receptor-type tyrosine-protein kinase FLT3 isoform X1 [K05092; EC 2.7.10.1]
PKN3 (114212865): serine/threonine-protein kinase N3 [K23692; EC 2.7.11.13]
PIK3CD (114213130): phosphatidylinositol 4,5-bisphosphate 3-kinase catalytic subunit delta isoform isoform X1 [K00922; EC 2.7.1.153]
GNB1 (114213175): guanine nucleotide-binding protein G(I)/G(S)/G(T) subunit beta-1 [K04536]
MTOR (114213180): serine/threonine-protein kinase mTOR isoform X1 [K07203; EC 2.7.11.1]
CASP9 (114213333): caspase-9 isoform X1 [K04399; EC 3.4.22.62]
EPHA2 (114213399): ephrin type-A receptor 2 isoform X1 [K05103; EC 2.7.10.1]
GNG10 (114213489): guanine nucleotide-binding protein G(I)/G(S)/G(O) subunit gamma-10 [K04545]
LPAR1 (114213525): lysophosphatidic acid receptor 1 [K04289]
EGFR (114213645): epidermal growth factor receptor isoform X1 [K04361; EC 2.7.10.1]
VTN (114213730): vitronectin [K06251]
RPS6KB1 (114213794): ribosomal protein S6 kinase beta-1 [K04688; EC 2.7.11.1]
YWHAE (114213902): 14-3-3 protein epsilon [K06630]
GNG2 (114213967): guanine nucleotide-binding protein G(I)/G(S)/G(O) subunit gamma-2 [K07826]
DDIT4 (114214130): DNA damage-inducible transcript 4 protein [K08270]
YWHAZ (114214138): 14-3-3 protein zeta/delta [K16197]
CCNE2 (114214197): G1/S-specific cyclin-E2 [K06626]
SGK3 (114214288): serine/threonine-protein kinase Sgk3 [K13304; EC 2.7.11.1]
GNB2 (114214309): guanine nucleotide-binding protein G(I)/G(S)/G(T) subunit beta-2 [K04537]
YWHAG (114214367): 14-3-3 protein gamma [K16198]
MAPK3 (114214409): mitogen-activated protein kinase 3 [K04371; EC 2.7.11.24]
EPO (114214546): erythropoietin [K05437]
IL4R (114214562): interleukin-4 receptor subunit alpha isoform X1 [K05071]
MAGI1 (114214678): membrane-associated guanylate kinase, WW and PDZ domain-containing protein 1 isoform X1 [K05631]
GSK3B (114214730): glycogen synthase kinase-3 beta isoform X1 [K03083; EC 2.7.11.26]
ANGPT1 (114214764): angiopoietin-1 isoform X1 [K05465]
MDM2 (114214910): E3 ubiquitin-protein ligase Mdm2 isoform X1 [K06643; EC 2.3.2.27]
ITGA7 (114214976): integrin alpha-7 isoform X1 [K06583]
IL7 (114214977): interleukin-7 [K05431]
CDK4 (114214999): cyclin-dependent kinase 4 [K02089; EC 2.7.11.22]
ERBB3 (114215065): receptor tyrosine-protein kinase erbB-3 isoform X1 [K05084; EC 2.7.10.1]
CDK2 (114215075): cyclin-dependent kinase 2 isoform X1 [K02206; EC 2.7.11.22]
CREB3L1 (114215177): cyclic AMP-responsive element-binding protein 3-like protein 1 [K09048]
TSC2 (114215501): tuberin isoform X1 [K07207]
GNG13 (114215503): guanine nucleotide-binding protein G(I)/G(S)/G(O) subunit gamma-13 [K04547]
AKT3 (114215523): RAC-gamma serine/threonine-protein kinase isoform X1 [K04456; EC 2.7.11.1]
MLST8 (114215733): target of rapamycin complex subunit LST8 isoform X1 [K08266]
PDPK1 (114215744): 3-phosphoinositide-dependent protein kinase 1 [K06276; EC 2.7.11.1]
FN1 (114215923): fibronectin isoform X1 [K05717]
ERBB4 (114215947): receptor tyrosine-protein kinase erbB-4 [K05085; EC 2.7.10.1]
CREB1 (114215964): cyclic AMP-responsive element-binding protein 1 isoform X1 [K05870]
RPTOR (114216073): regulatory-associated protein of mTOR isoform X1 [K07204]
ITGB4 (114216141): integrin beta-4 isoform X1 [K06525]
GRB2 (114216301): growth factor receptor-bound protein 2 [K04364]
ITGB6 (114216508): integrin beta-6 [K06589]
KRAS (114216565): GTPase KRas isoform X1 [K07827]
GYS2 (114216642): glycogen [starch] synthase, liver isoform X1 [K00693; EC 2.4.1.11]
CSF3R (114216966): granulocyte colony-stimulating factor receptor isoform X1 [K05061]
ITGA8 (114217308): integrin alpha-8 isoform X1 [K06584]
IFNAR2 (114217356): interferon alpha/beta receptor 2 isoform X1 [K05131]
PPP2R2A (114217424): serine/threonine-protein phosphatase 2A 55 kDa regulatory subunit B alpha isoform isoform X1 [K04354]
FGF17 (114217539): fibroblast growth factor 17 isoform X1 [K04358]
THBS4 (114217613): thrombospondin-4 [K04659]
F2R (114217620): proteinase-activated receptor 1 [K03914]
PPP2R5E (114217682): serine/threonine-protein phosphatase 2A 56 kDa regulatory subunit epsilon isoform [K11584]
IL2RA (114217727): interleukin-2 receptor subunit alpha isoform X1 [K05068]
PPP2R3C (114217798): serine/threonine-protein phosphatase 2A regulatory subunit B'' subunit gamma isoform X1 [K11583]
PCK2 (114217895): phosphoenolpyruvate carboxykinase [GTP], mitochondrial isoform X1 [K01596; EC 4.1.1.32]
IFNAR1 (114217975): interferon alpha/beta receptor 1 [K05130]
PPP2R3B (114218039): serine/threonine-protein phosphatase 2A regulatory subunit B'' subunit beta isoform X1 [K11583]
IL3RA (114218041): interleukin-3 receptor subunit alpha isoform X1 [K04737]
VEGFD (114218047): vascular endothelial growth factor D [K05449]
TEK (114218235): angiopoietin-1 receptor [K05121; EC 2.7.10.1]
CREB3 (114218277): cyclic AMP-responsive element-binding protein 3 [K09048]
IL2RB (114218365): interleukin-2 receptor subunit beta isoform X1 [K05069]
PDGFB (114218415): platelet-derived growth factor subunit B isoform X1 [K17386]
ATF4 (114218458): cyclic AMP-dependent transcription factor ATF-4 [K04374]
TGFA (114218919): protransforming growth factor alpha isoform X1 [K08774]
BCL2L11 (114219632): bcl-2-like protein 11 isoform X1 [K16341]
SOS1 (114219700): son of sevenless homolog 1 isoform X1 [K03099]
SYK (114219726): tyrosine-protein kinase SYK isoform X1 [K05855; EC 2.7.10.2]
JAK2 (114219748): tyrosine-protein kinase JAK2 isoform X1 [K04447; EC 2.7.10.2]
BDNF (114220007): brain-derived neurotrophic factor [K04355]
IBSP (114220110): bone sialoprotein 2 [K06253]
SPP1 (114220121): osteopontin isoform X1 [K06250]
FGF4 (114220212): fibroblast growth factor 4 [K04358]
FGF3 (114220243): fibroblast growth factor 3 [K04358]
CCND1 (114220310): G1/S-specific cyclin-D1 [K04503]
GNG3 (114220313): guanine nucleotide-binding protein G(I)/G(S)/G(O) subunit gamma-3 [K04540]
BAD (114220328): bcl2-associated agonist of cell death [K02158]
VEGFB (114220332): vascular endothelial growth factor B isoform X1 [K16858]
RELA (114220346): transcription factor p65 [K04735]
PPP2R5B (114220366): serine/threonine-protein phosphatase 2A 56 kDa regulatory subunit beta isoform [K11584]
IGF2 (114220405): insulin-like growth factor II isoform X1 [K13769]
INS (114220406): insulin [K04526]
RPS6KB2 (114220439): ribosomal protein S6 kinase beta-2 isoform X1 [K04688; EC 2.7.11.1]
CHRM1 (114220475): muscarinic acetylcholine receptor M1 [K04129]
GNGT1 (114220602): guanine nucleotide-binding protein G(T) subunit gamma-T1 isoform X1 [K04548]
RELN (114220642): reelin isoform X1 [K06249; EC 3.4.21.-]
BCL2L1 (114220677): bcl-2-like protein 1 isoform X1 [K04570]
GNG11 (114220746): guanine nucleotide-binding protein G(I)/G(S)/G(O) subunit gamma-11 [K04546]
COL1A2 (114220766): collagen alpha-2(I) chain [K06236]
ANGPT4 (114220801): angiopoietin-4 [K05467]
PIK3CG (114220836): phosphatidylinositol 4,5-bisphosphate 3-kinase catalytic subunit gamma isoform isoform X1 [K21289; EC 2.7.1.153]
PPP2R2B (114221027): serine/threonine-protein phosphatase 2A 55 kDa regulatory subunit B beta isoform isoform X1 [K04354]
114221076: small subunit ribosomal protein S6e [K02991]
CREB5 (114221152): cyclic AMP-responsive element-binding protein 5 isoform X1 [K09047]
IL6 (114221211): interleukin-6 isoform X1 [K05405]
THBS1 (114221286): thrombospondin-1 [K16857]
HGF (114221299): hepatocyte growth factor isoform X1 [K05460]
CDK6 (114221423): cyclin-dependent kinase 6 [K02091; EC 2.7.11.22]
MAGI2 (114221655): membrane-associated guanylate kinase, WW and PDZ domain-containing protein 2 isoform X1 [K05629]
CDKN1B (114221704): cyclin-dependent kinase inhibitor 1B [K06624]
PPP2R2D (114221842): serine/threonine-protein phosphatase 2A 55 kDa regulatory subunit B delta isoform isoform X1 [K04354]
ATF6B (114222060): cyclic AMP-dependent transcription factor ATF-6 beta isoform X1 [K09049]
TNXB (114222095): tenascin-X [K06252]
CDKN1A (114222230): cyclin-dependent kinase inhibitor 1 [K06625]
ITGB1 (114222402): integrin beta-1 [K05719]
GNB3 (114222462): guanine nucleotide-binding protein G(I)/G(S)/G(T) subunit beta-3 [K07825]
FGF23 (114222470): fibroblast growth factor 23 [K22428]
CCND2 (114222473): G1/S-specific cyclin-D2 [K10151]
FGF6 (114222474): fibroblast growth factor 6 [K04358]
VWF (114222568): von Willebrand factor [K03900]
LPAR5 (114222592): lysophosphatidic acid receptor 5 [K08390]
NTF3 (114222620): LOW QUALITY PROTEIN: neurotrophin-3 [K04356]
EGF (114222658): pro-epidermal growth factor [K04357]
G6PC2 (114222728): glucose-6-phosphatase 2 [K01084; EC 3.1.3.9]
LAMC1 (114222807): laminin subunit gamma-1 [K05635]
LAMC2 (114222885): laminin subunit gamma-2 [K06246]
HSP90B1 (114222942): endoplasmin [K09487]
IGF1 (114222977): insulin-like growth factor I isoform X1 [K05459]
FGFR2 (114223046): fibroblast growth factor receptor 2 [K05093; EC 2.7.10.1]
YWHAB (114223129): 14-3-3 protein beta/alpha [K16197]
SGK2 (114223185): serine/threonine-protein kinase Sgk2 [K13303; EC 2.7.11.1]
ITGA4 (114223322): integrin alpha-4 isoform X1 [K06483]
NTRK2 (114223345): BDNF/NT-3 growth factors receptor isoform X1 [K04360; EC 2.7.10.1]
ITGAV (114223458): integrin alpha-V isoform X1 [K06487]
IGF1R (114223793): insulin-like growth factor 1 receptor [K05087; EC 2.7.10.1]
TNN (114223943): LOW QUALITY PROTEIN: tenascin-N [K06252]
FASLG (114223997): tumor necrosis factor ligand superfamily member 6 [K04389]
TNR (114224014): tenascin-R isoform X1 [K06252]
COL2A1 (114224064): collagen alpha-1(II) chain [K19719]
ATF2 (114224124): cyclic AMP-dependent transcription factor ATF-2 isoform X1 [K04450]
ARTN (114224167): artemin [K25415]
COL9A2 (114224260): collagen alpha-2(IX) chain [K08131]
PIK3R3 (114224308): phosphatidylinositol 3-kinase regulatory subunit gamma [K02649]
CCNE1 (114224455): G1/S-specific cyclin-E1 [K06626]
PIK3R1 (114224631): phosphatidylinositol 3-kinase regulatory subunit alpha isoform X1 [K02649]
LAMA1 (114224715): laminin subunit alpha-1 [K05637]
FGFR1 (114224838): fibroblast growth factor receptor 1 isoform X1 [K04362; EC 2.7.10.1]
IKBKB (114224851): inhibitor of nuclear factor kappa-B kinase subunit beta isoform X1 [K07209; EC 2.7.11.10]
FGF5 (114224933): fibroblast growth factor 5 isoform X1 [K04358]
LAMB2 (114225019): laminin subunit beta-2 isoform X1 [K06243]
YWHAH (114225187): 14-3-3 protein eta [K16198]
OSM (114225213): oncostatin-M [K05418]
114225299: collagen type II alpha [K19719]
PIK3R5 (114225321): phosphoinositide 3-kinase regulatory subunit 5 isoform X1 [K21290]
PIK3R6 (114225323): phosphoinositide 3-kinase regulatory subunit 6 isoform X1 [K21290]
TP53 (114225325): cellular tumor antigen p53 isoform X1 [K04451]
LAMA2 (114225654): laminin subunit alpha-2 [K05637]
SGK1 (114225658): serine/threonine-protein kinase Sgk1 isoform X1 [K13302; EC 2.7.11.1]
MYB (114225663): transcriptional activator Myb isoform X1 [K09420]
ITGB7 (114225725): integrin beta-7 [K06590]
EIF4B (114225738): eukaryotic translation initiation factor 4B isoform X1 [K03258]
ITGA5 (114225746): integrin alpha-5 [K06484]
114225887: nuclear receptor subfamily 4 group A member 1 [K04465]
ITGA6 (114225908): integrin alpha-6 isoform X1 [K06485]
LAMB3 (114225917): laminin subunit beta-3 [K06244]
PPP2R5A (114225923): serine/threonine-protein phosphatase 2A 56 kDa regulatory subunit alpha isoform [K11584]
EFNA2 (114226124): ephrin-A2 [K05462]
STK11 (114226177): serine/threonine-protein kinase STK11 isoform X1 [K07298; EC 2.7.11.1]
GNG7 (114226217): guanine nucleotide-binding protein G(I)/G(S)/G(O) subunit gamma-7 [K04543]
PSPN (114226280): persephin [K25416]
MAP2K2 (114226331): dual specificity mitogen-activated protein kinase kinase 2 [K04369; EC 2.7.12.2]
CREB3L3 (114226347): cyclic AMP-responsive element-binding protein 3-like protein 3 isoform X1 [K09048]
PIK3R2 (114226659): phosphatidylinositol 3-kinase regulatory subunit beta [K02649]

Compounds on the reference map, across all species
AMP; Nitric oxide; 1-Phosphatidyl-D-myo-inositol 4,5-bisphosphate; Phosphatidylinositol-3,4,5-trisphosphate

This pathway is PI3K-Akt signaling pathway - Eumetopias jubatus (Steller sea lion).
KEGG pathway eju04151
Class: Environmental Information Processing > Signal transduction

The phosphatidylinositol 3' -kinase(PI3K)-Akt signaling pathway is activated by many types of cellular stimuli or toxic insults and regulates fundamental cellular functions such as transcription, translation, proliferation, growth, and survival. The binding of growth factors to their receptor tyrosine kinase (RTK) or G protein-coupled receptors (GPCR) stimulates class Ia and Ib PI3K isoforms, respectively. PI3K catalyzes the production of phosphatidylinositol-3,4,5-triphosphate (PIP3) at the cell membrane. PIP3 in turn serves as a second messenger that helps to activate Akt. Once active, Akt can control key cellular processes by phosphorylating substrates involved in apoptosis, protein synthesis, metabolism, and cell cycle.

Related pathways
Glycolysis / Gluconeogenesis; MAPK signaling pathway; ErbB signaling pathway; Chemokine signaling pathway; NF-kappa B signaling pathway; FoxO signaling pathway; Cell cycle; p53 signaling pathway; mTOR signaling pathway; Apoptosis; VEGF signaling pathway; Focal adhesion; Toll-like receptor signaling pathway; JAK-STAT signaling pathway; B cell receptor signaling pathway; Insulin signaling pathway
